MapMan bin: Secondary metabolism
Species: Olea europaea
Database: MapMan bin assignment (PLAZA 5.0)
Identifier: 9
Child terms with annotated genes: Secondary metabolism > terpenoids (171); Secondary metabolism > phenolics (78); Secondary metabolism > betaines (2)

Secondary metabolism > terpenoids (171):
Oeu000159.1, Oeu000963.2, Oeu000964.1, Oeu002361.1, Oeu002783.1, Oeu002865.1, Oeu003811.1, Oeu004823.4, Oeu005648.1, Oeu005651.1, Oeu006115.1, Oeu006688.1, Oeu007220.2, Oeu007648.1, Oeu007650.1, Oeu007851.1, Oeu007868.2, Oeu007887.1, Oeu008200.1, Oeu008580.1, Oeu010181.1, Oeu010266.2, Oeu010481.1, Oeu010563.1, Oeu010928.1,
Oeu010959.1, Oeu011631.2, Oeu012261.1, Oeu012378.4, Oeu012518.1, Oeu013395.1, Oeu013576.1, Oeu014109.2, Oeu014215.1, Oeu014316.1, Oeu014317.1, Oeu015358.1, Oeu015538.1, Oeu016009.1, Oeu017974.2, Oeu017975.1, Oeu017983.1, Oeu019099.1, Oeu019435.1, Oeu019756.1, Oeu020237.1, Oeu021091.2, Oeu021159.1, Oeu021637.1, Oeu021639.1,
Oeu021891.1, Oeu022446.1, Oeu023172.1, Oeu023587.1, Oeu025081.1, Oeu025452.1, Oeu025589.3, Oeu026584.1, Oeu026681.1, Oeu027591.1, Oeu027738.1, Oeu028954.1, Oeu029062.1, Oeu029281.1, Oeu029428.1, Oeu030751.1, Oeu031016.1, Oeu031077.4, Oeu031384.1, Oeu031955.2, Oeu032256.1, Oeu032332.1, Oeu032560.1, Oeu033057.1, Oeu033059.1,
Oeu033926.1, Oeu034145.1, Oeu034830.1, Oeu035118.1, Oeu035119.1, Oeu035759.1, Oeu035865.1, Oeu035948.1, Oeu035949.1, Oeu035971.1, Oeu035988.1, Oeu036367.1, Oeu036639.1, Oeu036771.1, Oeu036902.1, Oeu037218.2, Oeu037334.1, Oeu037374.1, Oeu037632.1, Oeu038249.1, Oeu040106.1, Oeu040107.1, Oeu040455.1, Oeu040644.1, Oeu040646.1,
Oeu040647.1, Oeu040829.1, Oeu041470.1, Oeu042360.2, Oeu042504.1, Oeu042986.1, Oeu042987.1, Oeu042990.1, Oeu043405.1, Oeu044436.2, Oeu044437.1, Oeu044507.2, Oeu045086.1, Oeu045434.1, Oeu045437.1, Oeu045441.1, Oeu045442.1, Oeu045443.1, Oeu045445.1, Oeu045751.1, Oeu045774.1, Oeu046408.1, Oeu046895.1, Oeu047352.1, Oeu048562.1,
Oeu048769.1, Oeu048989.1, Oeu049497.3, Oeu050540.2, Oeu050541.1, Oeu050545.1, Oeu050547.1, Oeu050548.1, Oeu050556.1, Oeu050560.1, Oeu050562.1, Oeu050565.1, Oeu050566.1, Oeu050567.1, Oeu050569.1, Oeu050938.1, Oeu051235.1, Oeu051301.2, Oeu052187.1, Oeu052539.1, Oeu052540.1, Oeu052915.2, Oeu053379.1, Oeu053381.1, Oeu053384.1,
Oeu053385.1, Oeu053386.1, Oeu053658.1, Oeu054597.1, Oeu054601.1, Oeu055624.1, Oeu056864.2, Oeu057448.1, Oeu057460.1, Oeu057713.1, Oeu058166.1, Oeu059052.1, Oeu059070.1, Oeu059093.1, Oeu059874.1, Oeu060467.1, Oeu060468.1, Oeu060822.1, Oeu063067.1, Oeu063540.1, Oeu064515.1

Secondary metabolism > phenolics (78):
- Oeu056417.1
- Oeu006720.1
- Oeu026482.1
- Oeu024282.1
- Oeu026857.1
- Oeu005716.1
- Oeu023166.1
- Oeu035795.1
- Oeu058422.1
- Oeu018462.1
- Oeu016706.1
- Oeu056415.1
- Oeu005714.1
- Oeu001300.1
- Oeu005717.1
- Oeu004034.1
- Oeu058421.1
- Oeu055460.1
- Oeu058419.1
- Oeu030045.1
- Oeu001769.1
- Oeu009242.1
- Oeu009241.1
- Oeu024147.1
- Oeu018505.1
- Oeu057948.1
- Oeu004029.1
- Oeu060389.1
- Oeu004027.2
- Oeu009245.1
- Oeu040300.2
- Oeu022348.1
- Oeu063068.1
- Oeu057596.1
- Oeu029021.1
- Oeu059469.1
- Oeu027821.1
- Oeu035611.1
- Oeu042147.1
- Oeu020008.1
- Oeu058425.1
- Oeu016712.1
- Oeu009882.1
- Oeu015574.1
- Oeu024281.1
- Oeu063488.1
- Oeu001768.1
- Oeu058423.1
- Oeu045359.1
- Oeu014383.1
- Oeu058424.1
- Oeu051035.1
- Oeu006719.1
- Oeu020941.3
- Oeu064481.1
- Oeu047932.1
- Oeu036623.1
- Oeu033498.3
- Oeu024555.1
- Oeu051652.1
- Oeu037558.1
- Oeu020007.1
- Oeu055399.1
- Oeu050479.1
- Oeu056728.1
- Oeu031719.1
- Oeu046264.1
- Oeu023696.1
- Oeu001729.1
- Oeu004699.1
- Oeu059047.1
- Oeu044164.1
- Oeu045213.2
- Oeu043317.1
- Oeu036451.1
- Oeu064330.1
- Oeu058420.1
- Oeu029017.1

Secondary metabolism > betaines (2):
Oeu005688.1 Oeu035450.1
